Pentose phosphate pathway in Streptosporangium album

Class: Carbohydrate degradation. Proteins placed by automatic annotation (unreviewed entries).

Sub-pathway: D-glyceraldehyde 3-phosphate and beta-D-fructose 6-phosphate from D-ribose 5-phosphate and D-xylulose 5-phosphate (non-oxidative stage)
Step 2 of 3: transaldolase (EC 2.2.1.2). Genes: tal (FHR32_006612, A0A7W7WCL7)
  D-sedoheptulose 7-phosphate + D-glyceraldehyde 3-phosphate = D-erythrose 4-phosphate + beta-D-fructose 6-phosphate [RHEA:17053]

Sub-pathway: D-ribulose 5-phosphate from D-glucose 6-phosphate (oxidative stage)
Step 1 of 3: glucose-6-phosphate dehydrogenase (NADP(+)) (EC 1.1.1.49); glucose-6-phosphate dehydrogenase [NAD(P)(+)] (EC 1.1.1.363). Genes: zwf (FHR32_006614, A0A7W7S1J5), zwf (FHR32_008197, A0A7W7S6I9)
  D-glucose 6-phosphate + NADP(+) = 6-phospho-D-glucono-1,5-lactone + NADPH + H(+) [RHEA:15841]
Step 2 of 3: 6-phosphogluconolactonase (EC 3.1.1.31). Genes: pgl (FHR32_006616, A0A7W7S1V2)
  6-phospho-D-glucono-1,5-lactone + H2O = 6-phospho-D-gluconate + H(+) [RHEA:12556]
